Organism: Vaccinium macrocarpon
Source: MapMan bin assignment (PLAZA 5.0)

5'-nucleotidase (1):
vmacro10331

Cytidine deaminase (1):
vmacro06284

Dihydropyrimidine dehydrogenase (1):
vmacro17769

Dihydopyrimidine aminohydrolase (2):
vmacro04976, vmacro04977

Beta-ureidopropionase (2):
vmacro01861, vmacro01862

Alanine aminotransferase (2):
vmacro12924, vmacro20348

Pseudouridine catabolic pathway (2):
vmacro04002 vmacro19435

MapMan bin: Nucleotide metabolism > pyrimidines > catabolism
Identifier: 6.2.4
Parent bin: Nucleotide metabolism > pyrimidines
Child terms with annotated genes: Nucleotide metabolism > pyrimidines > catabolism > 5'-nucleotidase (1); Nucleotide metabolism > pyrimidines > catabolism > cytidine deaminase (1); Nucleotide metabolism > pyrimidines > catabolism > dihydropyrimidine dehydrogenase (PYD1) (1); Nucleotide metabolism > pyrimidines > catabolism > dihydopyrimidine aminohydrolase (PYD2) (2); Nucleotide metabolism > pyrimidines > catabolism > beta-ureidopropionase (PYD3) (2); Nucleotide metabolism > pyrimidines > catabolism > alanine aminotransferase (PYD4) (2); Nucleotide metabolism > pyrimidines > catabolism > pseudouridine catabolic pathway (2)
